Betaine biosynthesis via choline pathway in Arboricoccus pini

Class: Amine and polyamine biosynthesis. Proteins placed by automatic annotation (unreviewed entries).

Sub-pathway: betaine from betaine aldehyde
Step 1 of 1: betaine-aldehyde dehydrogenase (EC 1.2.1.8); choline dehydrogenase (EC 1.1.99.1). Genes: betA (SAMN07250955_106189, A0A212R8B0)
  betaine aldehyde + NAD(+) + H2O = glycine betaine + NADH + 2 H(+) [RHEA:15305]
  choline + A = betaine aldehyde + AH2 [RHEA:17433]

Not placed at a step:
Other members. Genes: betI (SAMN07250955_11854, A0A212S007)
